# Protein homeostasis > proteolysis > serine-type peptidase activities

Organism: Physcomitrium patens
Source: MapMan bin assignment (MapMan store resource 542)

Protein homeostasis > proteolysis > serine-type peptidase activities > S8-class protease (subtilisin) families (15):
pp3c12_23260v3.1, pp3c14_17710v3.1, pp3c18_10040v3.1, pp3c19_18770v3.1, pp3c1_36530v3.1, pp3c1_39640v3.1, pp3c2_32420v3.1, pp3c2_4520v3.1, pp3c2_5260v3.1, pp3c3_30280v3.1, pp3c3_35680v3.1, pp3c5_21720v3.1, pp3c5_21722v3.1, pp3c6_20690v3.1, pp3c7_23000v3.1

Protein homeostasis > proteolysis > serine-type peptidase activities > S9-class plastidial glutamyl peptidase (CGEP) (3):
- pp3c23_15570v3.1
- pp3c25_7720v3.1
- pp3c6_17840v3.1

Protein homeostasis > proteolysis > serine-type peptidase activities > S33-class prolyl aminopeptidase families (4):
- pp3c4_27270v3.1
- pp3c20_22770v3.1
- pp3s30_380v3.1
- pp3s30_381v3.1

Protein homeostasis > proteolysis > serine-type peptidase activities > S10-class serine carboxypeptidase (SCPL) (4):
- pp3c17_9890v3.1
- pp3c1_24280v3.1
- pp3c26_1570v3.1
- pp3c3_11770v3.1

Protein homeostasis > proteolysis > serine-type peptidase activities > S1-class protease (Deg) (18):
- pp3c11_23840v3.1
- pp3c13_1020v3.1
- pp3c13_1290v3.1
- pp3c13_1300v3.1
- pp3c14_9200v3.1
- pp3c1_16510v3.1
- pp3c1_26730v3.1
- pp3c1_28480v3.1
- pp3c20_2930v3.1
- pp3c24_9210v3.1
- pp3c2_7790v3.1
- pp3c3_28940v3.1
- pp3c3_290v3.1
- pp3c3_32970v3.1
- pp3c4_1870v3.1
- pp3c6_6410v3.1
- pp3c8_7470v3.1
- pp3s30_1210v3.1

Protein homeostasis > proteolysis > serine-type peptidase activities > S16-class protease (LON) (14):
- pp3c10_9020v3.1
- pp3c13_13900v3.1
- pp3c14_7840v3.1
- pp3c15_14620v3.1
- pp3c15_22980v3.1
- pp3c16_16060v3.1
- pp3c18_9200v3.1
- pp3c27_6400v3.1
- pp3c2_28030v3.1
- pp3c5_21890v3.1
- pp3c5_21897v3.1
- pp3c6_5840v3.1
- pp3c9_13420v3.1
- pp3c9_19040v3.1

Protein homeostasis > proteolysis > serine-type peptidase activities > S49-class plastidial protease (SppA) (2):
pp3c3_13550v3.1, pp3c3_13555v3.1

Protein homeostasis > proteolysis > serine-type peptidase activities > S54-class protease (RBL)) (21):
- pp3c14_10400v3.1
- pp3c15_13440v3.1
- pp3c15_3110v3.1
- pp3c15_4650v3.1
- pp3c16_4780v3.1
- pp3c17_14100v3.1
- pp3c18_13020v3.1
- pp3c18_5250v3.1
- pp3c19_20960v3.1
- pp3c1_43050v3.1
- pp3c20_8630v3.1
- pp3c22_7870v3.1
- pp3c22_8560v3.1
- pp3c23_15050v3.1
- pp3c26_11360v3.1
- pp3c27_5280v3.1
- pp3c2_10440v3.1
- pp3c5_3090v3.1
- pp3c8_11670v3.1
- pp3c9_17200v3.1
- pp3c9_8740v3.1

Protein homeostasis > proteolysis > serine-type peptidase activities > S28-class serine carboxypeptidase (2):
pp3c1_1290v3.1 pp3c21_22560v3.1

Protein homeostasis > proteolysis > serine-type peptidase activities > mitochondrion Clp-type protease complex (9):
- pp3c12_2930v3.1
- pp3c11_6610v3.1
- pp3c3_12310v3.1
- pp3c1_30360v3.1
- pp3c1_40090v3.1
- pp3c21_1540v3.1
- pp3c7_22760v3.1
- pp3c11_6630v3.1
- pp3c17_15650v3.1

Protein homeostasis > proteolysis > serine-type peptidase activities > chloroplast Clp-type protease complex (30):
- pp3c6_7360v3.1
- pp3c23_19030v3.1
- pp3c22_8800v3.1
- pp3c25_7180v3.1
- pp3c8_17570v3.1
- pp3c13_21640v3.1
- pp3c16_20770v3.1
- pp3c14_13063v3.1
- pp3c5_27640v3.1
- pp3c7_3960v3.1
- q6yxm7|clpp_phypa
- pp3c3_12000v3.1
- pp3c10_21560v3.1
- pp3c26_8310v3.1
- pp3c17_16820v3.1
- pp3c4_26850v3.1
- pp3c14_13060v3.1
- pp3c5_23010v3.1
- pp3c16_17780v3.1
- pp3c3_18360v3.1
- pp3c25_15340v3.1
- pp3c18_19140v3.1
- pp3c21_5430v3.1
- pp3c5_28650v3.1
- pp3c18_15840v3.1
- pp3c20_21920v3.1
- pp3c16_17640v3.1
- pp3c2_27590v3.1
- pp3c25_4310v3.1
- pp3c24_11660v3.1

Identifier: 19.4.2
Parent bin: Protein homeostasis > proteolysis
Child terms with annotated genes: Protein homeostasis > proteolysis > serine-type peptidase activities > S8-class protease (subtilisin) families (15); Protein homeostasis > proteolysis > serine-type peptidase activities > S9-class plastidial glutamyl peptidase (CGEP) (3); Protein homeostasis > proteolysis > serine-type peptidase activities > S33-class prolyl aminopeptidase families (4); Protein homeostasis > proteolysis > serine-type peptidase activities > S10-class serine carboxypeptidase (SCPL) (4); Protein homeostasis > proteolysis > serine-type peptidase activities > S1-class protease (Deg) (18); Protein homeostasis > proteolysis > serine-type peptidase activities > S16-class protease (LON) (14); Protein homeostasis > proteolysis > serine-type peptidase activities > S49-class plastidial protease (SppA) (2); Protein homeostasis > proteolysis > serine-type peptidase activities > S54-class protease (RBL)) (21); Protein homeostasis > proteolysis > serine-type peptidase activities > S28-class serine carboxypeptidase (2); Protein homeostasis > proteolysis > serine-type peptidase activities > mitochondrion Clp-type protease complex (9); Protein homeostasis > proteolysis > serine-type peptidase activities > chloroplast Clp-type protease complex (30)
